MapMan bin: Protein biosynthesis > organellar translation machinery > plastidial ribosome biogenesis > large ribosomal subunit proteome > component *(bL12c)
Species: Solanum tuberosum
Database: MapMan bin assignment (Mercator4 v7, UniTato)
Identifier: 17.6.2.2.10
Parent bin: Protein biosynthesis > organellar translation machinery > plastidial ribosome biogenesis > large ribosomal subunit proteome

Genes assigned to this bin (2):
- Soltu.DM.02G033040
- Soltu.DM.02G033020
